Nitrogen metabolism - Winogradskyella sp. PG-2
KEGG pathway win00910
Organism: Winogradskyella sp. PG-2 (Prokaryotes > Bacteria > Bacteroidota > Winogradskyella)
Genes are placed on KEGG's reference pathway by orthology. The organism may not use every step.
Class: Metabolism > Energy metabolism

[Reactions]
* Ammonia => L-Glutamine. ATP + L-Glutamate + Ammonia <=> ADP + Orthophosphate + L-Glutamine (R00253, EC 6.3.1.2). Catalysed by glutamine synthetase: WPG_0370, WPG_0371.
* L-Glutamate <=> Ammonia. L-Glutamate + NADP+ + H2O <=> 2-Oxoglutarate + Ammonia + NADPH + H+ (R00248, EC 1.4.1.13, 1.4.1.4). Catalysed by glutamate dehydrogenase (NADP+): WPG_1540; glutamate synthase (NADPH) large chain: WPG_1859; glutamate synthase (NADPH) small chain: WPG_1860.
* L-Glutamine => L-Glutamate. 2 L-Glutamate + NADP+ <=> L-Glutamine + 2-Oxoglutarate + NADPH + H+ (R00114, EC 1.4.1.13). Catalysed by glutamate synthase (NADPH) large chain: WPG_1859; glutamate synthase (NADPH) small chain: WPG_1860.
* CO2 => HCO3-. HCO3- + H+ <=> CO2 + H2O (R10092, EC 4.2.1.1). Catalysed by carbonic anhydrase: WPG_1116.
* 2-Nitropropane => Nitrite. Ethylnitronate + Oxygen + Reduced FMN <=> Acetaldehyde + Nitrite + FMN + H2O (R00025, EC 1.13.12.16). Catalysed by nitronate monooxygenase: WPG_3387.
* Nitrile => Ammonia. Nitrile + 2 H2O <=> Carboxylate + Ammonia (R00540, EC 3.5.5.1). Catalysed by nitrilase: WPG_1794.
